Ribosome - Parvimonas parva
KEGG pathway ppag03010
Organism: Parvimonas parva (Prokaryotes > Bacteria > other Bacillota > Parvimonas)
The steps and any description are KEGG's general ones. This genome's genes are matched to them by orthology.
Only part of this genome's gene assignments is listed here.
Class: Genetic Information Processing > Translation

[Genes]
* rplA (GAI15033_08660): large subunit ribosomal protein L1 [K02863]
* rplJ (GAI15033_03620): large subunit ribosomal protein L10 [K02864]
* rplK (GAI15033_08670): large subunit ribosomal protein L11 [K02867]
* rplN (GAI15033_05160): large subunit ribosomal protein L14 [K02874]
* rplO (GAI15033_05250): large subunit ribosomal protein L15 [K02876]
* rplP (GAI15033_05130): large subunit ribosomal protein L16 [K02878]
* rplQ (GAI15033_05330): large subunit ribosomal protein L17 [K02879]
* rplR (GAI15033_05220): large subunit ribosomal protein L18 [K02881]
* rplT (GAI15033_04000): large subunit ribosomal protein L20 [K02887]
* rplU (GAI15033_04180): large subunit ribosomal protein L21 [K02888]
* rplV (GAI15033_05110): large subunit ribosomal protein L22 [K02890]
* rplW (GAI15033_05080): large subunit ribosomal protein L23 [K02892]
* rplX (GAI15033_05170): large subunit ribosomal protein L24 [K02895]
* rpmA (GAI15033_04200): large subunit ribosomal protein L27 [K02899]
* rpmB (GAI15033_06290): large subunit ribosomal protein L28 [K02902]
* rpmC (GAI15033_05140): large subunit ribosomal protein L29 [K02904]
* rplC (GAI15033_05060): large subunit ribosomal protein L3 [K02906]
* rpmD (GAI15033_05240): large subunit ribosomal protein L30 [K02907]
* GAI15033_11620: type B 50S ribosomal protein L31 [K02909]
* rpmG (GAI15033_08700): large subunit ribosomal protein L33 [K02913]
* rpmH (GAI15033_13890): large subunit ribosomal protein L34 [K02914]
* rpmI (GAI15033_03990): large subunit ribosomal protein L35 [K02916]
* rplE (GAI15033_05180): large subunit ribosomal protein L5 [K02931]
* rplL (GAI15033_03630): large subunit ribosomal protein L7/L12 [K02935]
* rplI (GAI15033_01360): large subunit ribosomal protein L9 [K02939]
* rpsK (GAI15033_05310): small subunit ribosomal protein S11 [K02948]
* rpsL (GAI15033_11820): small subunit ribosomal protein S12 [K02950]
* rpsM (GAI15033_05300): small subunit ribosomal protein S13 [K02952]
* rpsN (GAI15033_05190): small subunit ribosomal protein S14 [K02954]
* rpsO (GAI15033_09330): small subunit ribosomal protein S15 [K02956]
* rpsP (GAI15033_06880): small subunit ribosomal protein S16 [K02959]
* rpsQ (GAI15033_05150): small subunit ribosomal protein S17 [K02961]
* rpsR (GAI15033_08440): small subunit ribosomal protein S18 [K02963]
* rpsS (GAI15033_05100): small subunit ribosomal protein S19 [K02965]
* rpsB (GAI15033_06140): small subunit ribosomal protein S2 [K02967]
* rpsC (GAI15033_05120): small subunit ribosomal protein S3 [K02982]
* rpsD (GAI15033_11980): small subunit ribosomal protein S4 [K02986]
* rpsE (GAI15033_05230): small subunit ribosomal protein S5 [K02988]
* rpsF (GAI15033_08460): small subunit ribosomal protein S6 [K02990]
* rpsG (GAI15033_11810): small subunit ribosomal protein S7 [K02992]
* rpsH (GAI15033_05200): small subunit ribosomal protein S8 [K02994]
* rpsI (GAI15033_01850): small subunit ribosomal protein S9 [K02996]
